Pathway: Sulfur relay system - Actinomyces oris
KEGG pathway aos04122
Organism: Actinomyces oris (Prokaryotes > Bacteria > Actinomycetota > Actinomyces)
Derived from the reference map by orthology, which does not show that the pathway is active here.
Class: Genetic Information Processing > Folding, sorting and degradation

Ubiquitin and ubiquitin-like proteins (Ubls) are signalling messengers that control many cellular functions, such as cell proliferation, apoptosis, and DNA repair. It is suggested that Ub-protein modification evolved from prokaryotic sulfurtransfer systems. Molybdenum cofactor (Moco) and thiamin are sulfur-containing cofactors whose biosynthesis includes a key sulfur transfer step that uses unique sulfur carrier proteins, MoaD and ThiS. Ubiquitin, MoaD, and ThiS are all structurally related proteins whose C-termini are activated through adenylation by homologous E1-like enzymes. s2T biosynthesis may share similar chemistry with Moco and thiamin synthesis. In Saccharomyces cerevisiae, Urm1 and Uba4 function as part of a ubl protein conjugation system, though they have sequence homology to bacterial sulfur-transfer enzymes and the ability to function in sulfur transfer.

[Interactions and regulation (reference wiring, genes placed by orthology)]
* Key: -> activation, -| inhibition, => induced expression, =| repressed expression, --- binding, -+- dissociation, ..> indirect effect, -/- lost interaction, ... state change.
* AXE84_08215 [moaD] --- AXE84_08150 [moeZR]
* AXE84_08215 [moaD] -> AXE84_08210 [MOCS2B]
* AXE84_08615 [iscS] -> AXE84_08150 [moeZR]

[Genes]
* AXE84_08615: cysteine desulfurase [K04487; EC 2.8.1.7]
* AXE84_08600: tRNA(5-methylaminomethyl-2-thiouridylate)-methyltransferase [K00566; EC 2.8.1.13]
* AXE84_08210: molybdenum cofactor biosynthesis protein MoaE [K03635; EC 2.8.1.12]
* AXE84_08220: cyclic pyranopterin phosphate synthase MoaA [K03639; EC 4.1.99.22]
* AXE84_08215: molybdopterin synthase sulfur carrier subunit [K03636]
* AXE84_08150: molybdenum cofactor biosynthesis protein MoeB [K21147; EC 2.7.7.80, 2.7.7.-, 2.8.1.11, 2.8.1.-]
* AXE84_08200: cyclic pyranopterin monophosphate synthase accessory protein [K03637; EC 4.6.1.17]
